Organism: Olea europaea
Source: MapMan bin assignment (PLAZA 5.0)

Genes assigned to this bin (4):
Oeu001484.2, Oeu035532.1, Oeu016686.1, Oeu038110.1

MapMan bin: Chromatin organisation > nucleosome remodeling > ISWI chromatin remodeling complexes > ISWI-CDM complex > component DDP
Identifier: 12.4.2.2.1
Parent bin: Chromatin organisation > nucleosome remodeling > ISWI chromatin remodeling complexes > ISWI-CDM complex
